Regulon: Aradu.KT95M targets
Species: Arachis duranensis
Database: PlantRegMap
Method: promoter scan with the factor's binding motif, no further support

Genes with the motif in their promoter (769):
Aradu.00992 Aradu.00ADX Aradu.00WD1 Aradu.01IYU Aradu.01PFD Aradu.02NZN Aradu.035M0 Aradu.03ENG Aradu.03S22 Aradu.04GDY Aradu.04PLZ Aradu.07A12 Aradu.08N9Z Aradu.09C5G Aradu.09I0I Aradu.09RWH Aradu.09SBV Aradu.09T47 Aradu.0BL9G Aradu.0D9UK Aradu.0DZ84 Aradu.0E2FW Aradu.0G9H8 Aradu.0I701 Aradu.0JJ3S
Aradu.0MW4L Aradu.0MZ8I Aradu.0T2E4 Aradu.0ZX24 Aradu.10SXV Aradu.11GC7 Aradu.127S2 Aradu.1291C Aradu.12UHM Aradu.161GD Aradu.16PMD Aradu.17JBY Aradu.17RL1 Aradu.199NZ Aradu.19ZIS Aradu.1D4XY Aradu.1E4SH Aradu.1IB0M Aradu.1J60Y Aradu.1K4IQ Aradu.1KA4U Aradu.1L4C6 Aradu.1L6HR Aradu.1L75J Aradu.1L7HM
Aradu.1U99F Aradu.1UJ85 Aradu.1XR2M Aradu.20BQE Aradu.20FA1 Aradu.20QNP Aradu.210JQ Aradu.212BA Aradu.21GHZ Aradu.220N3 Aradu.23179 Aradu.26288 Aradu.26BRP Aradu.289SI Aradu.29AS3 Aradu.29BG8 Aradu.2B55X Aradu.2B8XJ Aradu.2E07P Aradu.2EA02 Aradu.2EQ55 Aradu.2HR11 Aradu.2J85Y Aradu.2T2KV Aradu.2Z2ZU
Aradu.30JD5 Aradu.30JS6 Aradu.31MKB Aradu.31ZZF Aradu.3219N Aradu.36JFK Aradu.38MP3 Aradu.38TB1 Aradu.3A7SE Aradu.3C183 Aradu.3CF99 Aradu.3EL29 Aradu.3H35T Aradu.3HR15 Aradu.3J46P Aradu.3MJ9T Aradu.3N4PQ Aradu.3SZ7G Aradu.3V0K1 Aradu.3WT25 Aradu.3ZK92 Aradu.3ZR52 Aradu.404XL Aradu.41DJI Aradu.41F99
Aradu.41Y62 Aradu.4206J Aradu.42KZ7 Aradu.42VXZ Aradu.43GMM Aradu.43J56 Aradu.43K0P Aradu.44A4W Aradu.44GS0 Aradu.4528M Aradu.45LF4 Aradu.4B6K6 Aradu.4D4A9 Aradu.4DV0N Aradu.4E759 Aradu.4ET7S Aradu.4I33C Aradu.4IN7K Aradu.4JM11 Aradu.4ST6T Aradu.4WR1B Aradu.4WX4Y Aradu.517PS Aradu.51L64 Aradu.523JD
Aradu.5296S Aradu.52X7T Aradu.54HQG Aradu.54XCF Aradu.553RE Aradu.55P8S Aradu.5625E Aradu.56EFT Aradu.56I5W Aradu.56PCA Aradu.585ZN Aradu.59FVA Aradu.5B2K1 Aradu.5D0H9 Aradu.5EH0M Aradu.5F7KL Aradu.5N13S Aradu.5PD0E Aradu.5PW7J Aradu.5Q1K7 Aradu.5R3LB Aradu.5RE94 Aradu.5RN8L Aradu.5RX5C Aradu.5T28Z
Aradu.5U1LN Aradu.5XA4Q Aradu.5Z6ML Aradu.6082J Aradu.61MYT Aradu.63HG2 Aradu.65JG9 Aradu.65QW9 Aradu.65TUK Aradu.67H00 Aradu.6AE6S Aradu.6AG9B Aradu.6CL4K Aradu.6EL9J Aradu.6G7BA Aradu.6HT53 Aradu.6K05J Aradu.6K1E0 Aradu.6K5XR Aradu.6MJ5G Aradu.6N79J Aradu.6R3YG Aradu.6UI1J Aradu.6ZR20 Aradu.706U5
Aradu.72IBH Aradu.72V59 Aradu.730ZQ Aradu.77BXL Aradu.77IXI Aradu.77XYE Aradu.7947J Aradu.79RZL Aradu.79XDH Aradu.7A2RF Aradu.7B3WN Aradu.7EY7D Aradu.7H1SC Aradu.7JJ7M Aradu.7M0PQ Aradu.7P3Q2 Aradu.7P9NQ Aradu.7PN0I Aradu.7SJ8W Aradu.7VN57 Aradu.81IZ8 Aradu.81QNQ Aradu.81T2E Aradu.83SLC Aradu.83Y3C
Aradu.85GJ5 Aradu.85KYS Aradu.8732K Aradu.88TE3 Aradu.88Z6K Aradu.8A8WP Aradu.8D3SW Aradu.8M8BJ Aradu.8ML5D Aradu.8P1ND Aradu.8S4TL Aradu.8YG3I Aradu.92WNW Aradu.95GCA Aradu.995X7 Aradu.9A5U9 Aradu.9A7L4 Aradu.9CU19 Aradu.9F7ZJ Aradu.9GU6J Aradu.9JI15 Aradu.9KN5U Aradu.9M0EU Aradu.9N5I4 Aradu.9P3WJ
Aradu.9QG2X Aradu.9SH0T Aradu.9X4CI Aradu.9XT0N Aradu.A058G Aradu.A1EFP Aradu.A3G59 Aradu.A527W Aradu.A5KWZ Aradu.A6Z9S Aradu.A797S Aradu.A7BCC Aradu.A7NLV Aradu.A7WPS Aradu.A800N Aradu.AA7CA Aradu.ABK5U Aradu.AHY43 Aradu.AJ269 Aradu.AJ2K6 Aradu.AKZ9C Aradu.AU0UC Aradu.AU8EP Aradu.AZ4P7 Aradu.B1AAP
Aradu.B1ARG Aradu.B5TNQ Aradu.B5YI6 Aradu.B6G6H Aradu.B6W9G Aradu.B74ZD Aradu.B7RDM Aradu.B8AD1 Aradu.B8FPQ Aradu.B8V66 Aradu.BA3FX Aradu.BAG0N Aradu.BB9DD Aradu.BF3MB Aradu.BFS6F Aradu.BI4HI Aradu.BI5M4 Aradu.BKP0E Aradu.BP4FZ Aradu.BP5PB Aradu.BVF00 Aradu.BX57W Aradu.BXQ01 Aradu.BYN2Y Aradu.C0EWR
Aradu.C21WZ Aradu.C2I2I Aradu.C2NBY Aradu.C3N87 Aradu.C4TUZ Aradu.C5AKB Aradu.C7DSI Aradu.C7X3Q Aradu.CE2N8 Aradu.CF9WQ Aradu.CG86T Aradu.CH022 Aradu.CI6DE Aradu.CI747 Aradu.CI8GN Aradu.CIE3S Aradu.CJ3EY Aradu.CM8HC Aradu.CMV07 Aradu.CQ85M Aradu.CUP56 Aradu.CV6Z5 Aradu.CZQ8X Aradu.D0263 Aradu.D0HDA
Aradu.D588D Aradu.D6I5A Aradu.DBT2P Aradu.DCD0V Aradu.DLG8U Aradu.DMM4F Aradu.DPP33 Aradu.DT0KY Aradu.DU36S Aradu.E01K7 Aradu.E2C31 Aradu.E3XNU Aradu.E4DRB Aradu.E4PH8 Aradu.E5DCR Aradu.E735W Aradu.E9XPD Aradu.EDR1Z Aradu.EE1MY Aradu.EED7D Aradu.EEQ5U Aradu.EF798 Aradu.EG26U Aradu.EGS0W Aradu.EIB6X
Aradu.EIE9G Aradu.EK988 Aradu.EQY7L Aradu.ERJ1J Aradu.ERN5M Aradu.ES359 Aradu.ET9LE Aradu.F0J8L Aradu.F1B2T Aradu.F1FAC Aradu.F3U3G Aradu.F4NYD Aradu.F7F3W Aradu.F9DJ1 Aradu.FA7CN Aradu.FB6JJ Aradu.FBW4Q Aradu.FGM13 Aradu.FI55R Aradu.FIS15 Aradu.FK6Z8 Aradu.FM34Z Aradu.FR2HR Aradu.FS8FK Aradu.FT2GN
Aradu.FU7NG Aradu.FW8RU Aradu.G21TT Aradu.G2VFB Aradu.G3FIN Aradu.G44IN Aradu.G5ZAL Aradu.G855J Aradu.G9044 Aradu.G9K9R Aradu.G9V5D Aradu.GA1C4 Aradu.GC3H9 Aradu.GFV86 Aradu.GFZ76 Aradu.GH0GI Aradu.GI917 Aradu.GK38A Aradu.GL7L0 Aradu.GM44I Aradu.GMA93 Aradu.GQD5X Aradu.GS2C9 Aradu.GSE8A Aradu.GU2WH
Aradu.GU3KU Aradu.GX25B Aradu.GX4Q5 Aradu.GYI47 Aradu.H1KBV Aradu.H3ZZK Aradu.H4JUT Aradu.H65EF Aradu.H6G3V Aradu.H6JMG Aradu.H76RB Aradu.H7D6Y Aradu.H7J0A Aradu.H88U3 Aradu.H9EK2 Aradu.H9FC2 Aradu.H9GLR Aradu.H9Z5H Aradu.H9ZSN Aradu.HA41X Aradu.HBG0J Aradu.HC4A1 Aradu.HF0IF Aradu.HFI9K Aradu.HG8HI
Aradu.HKL1A Aradu.HLR71 Aradu.HR9H4 Aradu.HTR0R Aradu.HX175 Aradu.HZZ0S Aradu.I261M Aradu.I2SDM Aradu.I3TAM Aradu.I5R55 Aradu.I5TJY Aradu.I6399 Aradu.I69M4 Aradu.I7JGL Aradu.I7K2L Aradu.I7NYB Aradu.I88HR Aradu.I8HGC Aradu.I98S9 Aradu.IB9IK Aradu.IBG9B Aradu.IBS2M Aradu.IFT85 Aradu.IFX7L Aradu.IG7XW
Aradu.IGS6P Aradu.II3F3 Aradu.IID48 Aradu.ILR41 Aradu.IM5C6 Aradu.IPN47 Aradu.IPT40 Aradu.IVK7H Aradu.IW9EN Aradu.IXF4G Aradu.IZ0CE Aradu.IZZ0U Aradu.J1KX5 Aradu.J1SBC Aradu.J2IBJ Aradu.J3UKS Aradu.J4XWG Aradu.J5KR5 Aradu.J6CFF Aradu.J6I5C Aradu.J6I78 Aradu.J9IA2 Aradu.J9JYS Aradu.J9NH8 Aradu.JB9TQ
Aradu.JF3IH Aradu.JKI99 Aradu.JN0DJ Aradu.JP0K2 Aradu.JSQ7J Aradu.JYB7T Aradu.K14NU Aradu.K1K6C Aradu.K2KWG Aradu.K2UJH Aradu.K44L7 Aradu.K4NXS Aradu.K4TW5 Aradu.K5CZR Aradu.K61EB Aradu.K7I1H Aradu.K7MDC Aradu.K7QWY Aradu.K88KA Aradu.K8L18 Aradu.K97Y9 Aradu.KA7UV Aradu.KD7HT Aradu.KJ7MW Aradu.KNV7E
Aradu.KTC22 Aradu.KV1U9 Aradu.KW7S4 Aradu.KZ6FY Aradu.L0E9K Aradu.L0GI8 Aradu.L0ZIY Aradu.L130Z Aradu.L180Z Aradu.L3K73 Aradu.L444P Aradu.L51MW Aradu.L5KMF Aradu.L61KF Aradu.L839P Aradu.LD3SZ Aradu.LD8P7 Aradu.LIU1Z Aradu.LK8XC Aradu.LMK9U Aradu.LU7VG Aradu.LUN5K Aradu.LV0E1 Aradu.LV0K6 Aradu.LZD95
Aradu.LZW1Z Aradu.M1IA1 Aradu.M49FB Aradu.M4EZH Aradu.M5W9D Aradu.M5Y6K Aradu.M62SP Aradu.M8FIQ Aradu.M8KJJ Aradu.M9HPM Aradu.ME9L4 Aradu.MF82K Aradu.MG1VM Aradu.MJ134 Aradu.MP1E2 Aradu.MP9DI Aradu.MTE62 Aradu.MU45L Aradu.MVT4J Aradu.MZN6R Aradu.N0TKF Aradu.N1NIY Aradu.N2A15 Aradu.N3EHS Aradu.N3KU2
Aradu.N8EHT Aradu.N9DXP Aradu.NAY0S Aradu.NB660 Aradu.NC7NS Aradu.NC9F3 Aradu.NDY9V Aradu.NG4LQ Aradu.NGI1G Aradu.NHL62 Aradu.NJ2KD Aradu.NK0QH Aradu.NW4LN Aradu.NW834 Aradu.NWM4M Aradu.NZ33U Aradu.P36AW Aradu.P4NS0 Aradu.P5UZE Aradu.P7CW3 Aradu.P9DL7 Aradu.PAD3K Aradu.PF7SH Aradu.PH4X0 Aradu.PI9QC
Aradu.PIQ7X Aradu.PY4IT Aradu.Q1885 Aradu.Q1LBD Aradu.Q228D Aradu.Q31WW Aradu.Q37ME Aradu.Q383D Aradu.Q3CVS Aradu.Q4F0E Aradu.Q4VIY Aradu.Q51PJ Aradu.Q6JTL Aradu.Q8NLW Aradu.Q8TYH Aradu.Q9Q5V Aradu.QAC2D Aradu.QBQ75 Aradu.QD596 Aradu.QEJ6H Aradu.QH5V6 Aradu.QIK83 Aradu.QKC9X Aradu.QMJ1T Aradu.QMM7L
Aradu.QPB15 Aradu.QRL86 Aradu.QUR5S Aradu.QXN9V Aradu.R0CN0 Aradu.R0QSC Aradu.R4H3N Aradu.R6CA3 Aradu.R84QC Aradu.R85N5 Aradu.R9VGI Aradu.RB0D2 Aradu.RE1YM Aradu.RE25L Aradu.RIW5E Aradu.RLC0G Aradu.RRR8S Aradu.RUK3P Aradu.RYQ8I Aradu.RZ908 Aradu.S14PW Aradu.S2I71 Aradu.S37LQ Aradu.S5T1J Aradu.S5W17
Aradu.SA2KN Aradu.SB9IZ Aradu.SE2EU Aradu.SG8DM Aradu.SP98G Aradu.ST3ZN Aradu.SUG7E Aradu.SUS70 Aradu.SVB54 Aradu.T0H4B Aradu.T1H3M Aradu.T1IKR Aradu.T3H89 Aradu.TB17G Aradu.TBW39 Aradu.TF5Y1 Aradu.TH0MN Aradu.TH8XP Aradu.TIT96 Aradu.TJ08A Aradu.TJL9X Aradu.TL04A Aradu.TNM6D Aradu.TQ9JU Aradu.TQC13
Aradu.TU52P Aradu.TU85X Aradu.U0S8R Aradu.U302K Aradu.U3DIC Aradu.U3GTH Aradu.U4PAF Aradu.U77H9 Aradu.UA6N2 Aradu.UB8LQ Aradu.UE7BN Aradu.UF9I8 Aradu.UH455 Aradu.UKY8R Aradu.UL8XP Aradu.UM37Y Aradu.UM38L Aradu.UN245 Aradu.UP0S8 Aradu.URN8W Aradu.UW32B Aradu.V0J59 Aradu.V3BPK Aradu.V3PH3 Aradu.V4MLJ
Aradu.V4YC9 Aradu.V5ZRQ Aradu.V8WIK Aradu.VAC7G Aradu.VBL2F Aradu.VC3NJ Aradu.VE705 Aradu.VF5H1 Aradu.VG2E5 Aradu.VIU8Q Aradu.VL4PN Aradu.VND9R Aradu.VT1LM Aradu.VU9CQ Aradu.VV8AK Aradu.VVR1U Aradu.VW5I8 Aradu.VXG8Q Aradu.VY3C1 Aradu.VY5X0 Aradu.W4ZB9 Aradu.W5GQC Aradu.W7F5C Aradu.W7NWN Aradu.W8H9Q
Aradu.W8T1W Aradu.W9GAB Aradu.W9N60 Aradu.W9V2Q Aradu.WCG6B Aradu.WDU9W Aradu.WF8QX Aradu.WFR7G Aradu.WHM45 Aradu.WJE7I Aradu.WK3DN Aradu.WK6DW Aradu.WQ0IG Aradu.WS3DN Aradu.WU2UF Aradu.WU4A9 Aradu.WU5AJ Aradu.WV5C5 Aradu.WX5KN Aradu.WYK0Z Aradu.WZX7F Aradu.X0HJW Aradu.X1DBP Aradu.X2LM0 Aradu.X2VIV
Aradu.X53BP Aradu.X5UYX Aradu.X6XVS Aradu.X7B4K Aradu.X7PMY Aradu.X8GSW Aradu.X9YRF Aradu.XBG2F Aradu.XBQ2A Aradu.XLP63 Aradu.XN3YF Aradu.XUP5X Aradu.XVQ3D Aradu.XVQ98 Aradu.XW8AZ Aradu.XY8KB Aradu.XYP7M Aradu.XZB34 Aradu.Y12MD Aradu.Y28AV Aradu.Y3A7M Aradu.Y3ZNL Aradu.Y44CQ Aradu.Y4NA5 Aradu.Y57HU
Aradu.Y6MST Aradu.Y878S Aradu.Y924X Aradu.Y95BM Aradu.Y9XM9 Aradu.YA6PI Aradu.YB498 Aradu.YE6LJ Aradu.YE9WX Aradu.YK051 Aradu.YKL3P Aradu.YP62Q Aradu.YQ24Z Aradu.YS61V Aradu.YUV8P Aradu.YV493 Aradu.Z04AF Aradu.Z1AGZ Aradu.Z1H9W Aradu.Z1Z3Y Aradu.Z2X98 Aradu.Z57MY Aradu.Z5FY2 Aradu.Z6WHT Aradu.Z8FFV
Aradu.Z8G1Y Aradu.Z8KU6 Aradu.Z9KZG Aradu.Z9XXW Aradu.ZAK9S Aradu.ZD4RH Aradu.ZE8WS Aradu.ZFI3F Aradu.ZH02M Aradu.ZM6PA Aradu.ZM6V8 Aradu.ZNB3R Aradu.ZQI74 Aradu.ZQT6A Aradu.ZT0RA Aradu.ZVN9N Aradu.ZW165 Aradu.ZYC9K Aradu.ZZ4YI
